MapMan bin: Secondary metabolism > terpenoids > isoprenyl diphosphate biosynthesis > geranyl diphosphate synthase complex > regulatory subunit SSU/IDS12
Species: Solanum lycopersicum
Database: MapMan bin assignment (MapMan store resource 539)
Identifier: 9.1.3.1.2
Parent bin: Secondary metabolism > terpenoids > isoprenyl diphosphate biosynthesis > geranyl diphosphate synthase complex

Genes assigned to this bin (1):
- GGPS (geranylgeranyl diphosphate synthase)
